Pathway: Phosphotransferase system (PTS) - Hahella sp. KA22
KEGG pathway hahe02060
Organism: Hahella sp. KA22 (Prokaryotes > Bacteria > other Gammaproteobacteria > Hahella)
Genes are placed on KEGG's reference pathway by orthology. The organism may not use every step.
Only part of this genome's gene assignments is listed here.
Class: Environmental Information Processing > Membrane transport

The phosphoenolpyruvate (PEP)-dependent phosphotransferase system (PTS) is a major mechanism used by bacteria for uptake of carbohydrates, particularly hexoses, hexitols, and disaccharides, where the source of energy is from PEP. The PTS consists of two general components, enzyme I (EI) and histidine phosphocarrier protein (HPr), and of membrane-bound sugar specific permeases (enzymes II). Each enzyme II (EII) complex consists of one or two hydrophobic integral membrane domains (domains C and D) and two hydrophilic domains (domains A and B). EII complexes may exist as distinct proteins or as a single multidomain protein. The PTS catalyzes the uptake of carbohydrates and their conversion into their respective phosphoesters during transport. There are four successive phosphoryl transfers in the PTS. Initial autophosphorylation of EI, using PEP as a substrate, is followed by transfer of the phosphoryl group from EI to HPr. EIIA catalyzes the self-phosphoryl transfer from HPr after which the phosphoryl group is transferred to histidine or cysteine residues of EIIB. The sugar is transported through the membrane-bound EIIC and is phosphorylated by the appropriate sugar-specific EIIB.

Interactions and regulation (reference wiring, genes placed by orthology):
- Key: -> activation, -| inhibition, => induced expression, =| repressed expression, --- binding, -+- dissociation, ..> indirect effect, -/- lost interaction, ... state change.
- Nitrogen is linked to ptsN (relation type not given)

Genes:
- ptsN (ENC22_06480): nitrogen PTS system EIIA component [K02806; EC 2.7.1.-]
- ptsP (ENC22_07555): phosphotransferase system, enzyme I, PtsP [K08484; EC 2.7.3.9]
- ptsP (ENC22_25760): phosphotransferase system, enzyme I, PtsP [K08484; EC 2.7.3.9]
